Pathway: Carotenoid biosynthesis - Exiguobacterium aurantiacum
KEGG pathway eaur00906
Organism: Exiguobacterium aurantiacum (Prokaryotes > Bacteria > Bacilli > Exiguobacterium)
Projected from a reference pathway through KEGG orthologs, so not all of it need apply to this organism.
Class: Metabolism > Metabolism of terpenoids and polyketides

[Staphyloxanthin biosynthesis, bacteria, farnesyl-PP => staphyloxanthin (module M01038, partly present)]
(1) trans,trans-Farnesyl diphosphate => Presqualene diphosphate. 2 trans,trans-Farnesyl diphosphate <=> Diphosphate + Presqualene diphosphate (R00702, EC 2.5.1.96). Catalysed by 4,4'-diapophytoene synthase: NMQ00_11645.
(2) Presqualene diphosphate => 4,4'-Diapophytoene. Presqualene diphosphate <=> 4,4'-Diapophytoene + Diphosphate (R09793, EC 2.5.1.96). Catalysed by 4,4'-diapophytoene synthase: NMQ00_11645.
(3) 4,4'-Diapophytoene => 4,4'-Diaponeurosporene. 4,4'-Diapophytoene + 3 FAD <=> 4,4'-Diaponeurosporene + 3 FADH2 (R07653, EC 1.3.8.2). Catalysed by 4,4'-diapophytoene desaturase: crtI (NMQ00_11655).
(4) 4,4'-Diaponeurosporene => 4,4'-Diaponeurosporen-4-al. 4,4'-Diaponeurosporene + 2 Reduced acceptor + 2 Oxygen <=> 4,4'-Diaponeurosporen-4-al + 2 Acceptor + 3 H2O (R09727, EC 1.14.99.44). Catalysed by diapolycopene oxygenase: crtI (NMQ00_13555).
(5) 4,4'-Diaponeurosporen-4-al => 4,4'-Diaponeurosporenic acid. 4,4'-Diaponeurosporen-4-al + Reduced acceptor + Oxygen <=> 4,4'-Diaponeurosporenic acid + Acceptor + H2O (R09728, EC 1.2.99.-). Catalysed by diapolycopene oxygenase: crtI.
(6) 4,4'-Diaponeurosporenic acid => Glucosyl-4,4'-diaponeurosporenoate. Reaction R07655. No gene is listed for this step.
(7) Glucosyl-4,4'-diaponeurosporenoate => Staphyloxanthin. Reaction R07656. No gene is listed for this step.

[Further reactions]
  15-cis-Phytoene => all-trans-Phytofluene. 15-cis-Phytoene + Acceptor <=> all-trans-Phytofluene + Reduced acceptor (R09692, EC 1.3.99.28, 1.3.99.29, 1.3.99.31). Catalysed by phytoene desaturase: crtI (NMQ00_11650).
  all-trans-Phytofluene => all-trans-zeta-Carotene. all-trans-Phytofluene + Acceptor <=> all-trans-zeta-Carotene + Reduced acceptor (R04787, EC 1.3.99.28, 1.3.99.29, 1.3.99.31). Catalysed by phytoene desaturase: crtI.
  all-trans-zeta-Carotene => all-trans-Neurosporene. all-trans-zeta-Carotene + Reduced acceptor + Oxygen <=> all-trans-Neurosporene + 2 H2O + Acceptor (R04798, EC 1.3.99.26, 1.3.99.28, 1.3.99.31). Catalysed by phytoene desaturase: crtI.
  all-trans-Neurosporene => Lycopene. all-trans-Neurosporene + Reduced acceptor + Oxygen <=> Lycopene + Acceptor + 2 H2O (R04800, EC 1.3.99.26, 1.3.99.31). Catalysed by phytoene desaturase: crtI.
  4,4'-Diaponeurosporene => 4,4'-Diaponeurosporenic acid. 4,4'-Diaponeurosporene + 3 Reduced acceptor + 3 Oxygen <=> 4,4'-Diaponeurosporenic acid + 3 Acceptor + 4 H2O (R07654). Catalysed by diapolycopene oxygenase: crtI.
  4,4'-Diaponeurosporene => 4,4'-Diapolycopene. 4,4'-Diaponeurosporene + FAD <=> 4,4'-Diapolycopene + FADH2 (R09746, EC 1.3.8.2). Catalysed by 4,4'-diapophytoene desaturase: crtI.
  4,4'-Diapolycopene => 4,4'-Diapolycopenedial. 4,4'-Diapolycopene + 4 Reduced acceptor + 4 Oxygen <=> 4,4'-Diapolycopenedial + 4 Acceptor + 6 H2O (R09671, EC 1.14.99.44). Catalysed by diapolycopene oxygenase: crtI.
